Folate biosynthesis in Methanotorris igneus Kol 5
Subsystem of KBase model GCF_000214415.1, a genome-scale metabolic model of Methanotorris igneus Kol 5. It holds 10 reactions and 2 genes.
The model file names no subsystems; reactions are grouped by the subsystem or pathway that their identifiers have in BiGG, VMH, KEGG or MetaCyc, so a group may be only a fragment of its pathway.

1. chorismate:L-glutamine aminotransferase (rxn01257_c0), EC 2.6.1.85
   L-Glutamine + Chorismate ⇌ L-Glutamate + ADC  (cytosol)
   Genes: METIG_RS04380
   KEGG R01716

2. 7,8-dihydropteroate:L-glutamate ligase (ADP-forming) (rxn01603_c0), EC 6.3.2.12, 6.3.2.17
   ATP + L-Glutamate + Dihydropteroate → ADP + Phosphate + H+ + Dihydrofolate  (cytosol)
   KEGG R02237

3. 4-amino-4-deoxychorismate pyruvate-lyase (rxn03841_c0), EC 4.1.3.38
   ADC → Pyruvate + H+ + ABEE  (cytosol)
   KEGG R05553

4. 2-amino-4-hydroxy-6-hydroxymethyl-7,8-dihydropteridine:4-aminobenzoate 2-amino-4-hydroxydihydropteridine-6-methenyltransferase (rxn02200_c0), EC 2.5.1.15
   ABEE + 6-hydroxymethyl dihydropterin → H2O + Dihydropteroate  (cytosol)
   KEGG R03066

5. GTP 8,9-hydrolase (rxn00302_c0), EC 3.5.4.16
   H2O + GTP → Formamidopyrimidine nucleoside triphosphate  (cytosol)
   Genes: mptA
   KEGG R00428

6. formamidopyrimidine nucleoside triphosphate amidohydrolase (rxn03419_c0), EC 3.5.4.16
   H2O + Formamidopyrimidine nucleoside triphosphate ⇌ Formate + H+ + 2,5-Diaminopyrimidine nucleoside triphosphate  (cytosol)
   Genes: mptA
   KEGG R05046

7. 2,5-Diaminopyrimidine nucleoside triphosphate mutase (rxn03421_c0), EC 3.5.4.16
   2,5-Diaminopyrimidine nucleoside triphosphate ⇌ 2,5-Diamino-6-(5'-triphosphoryl-3',4'-trihydroxy-2'-oxopentyl)- amino-4-oxopyrimidine  (cytosol)
   Genes: mptA
   KEGG R05048

8. 2-Amino-4-hydroxy-6-(erythro-1,2,3-trihydroxypropyl) dihydropteridine triphosphate hydrolase (rxn03174_c0), EC 3.5.4.16
   2,5-Diamino-6-(5'-triphosphoryl-3',4'-trihydroxy-2'-oxopentyl)- amino-4-oxopyrimidine → H2O + 7,8-Dihydroneopterin 3'-triphosphate  (cytosol)
   Genes: mptA
   KEGG R04639

9. 2-Amino-4-hydroxy-6-(erythro-1,2,3-trihydroxypropyl) dihydropteridine triphosphate phosphohydrolase (alkaline optimum) (rxn03167_c0), EC 3.1.3.1
   3 H2O + 7,8-Dihydroneopterin 3'-triphosphate → 3 Phosphate + 3 H+ + Dihydroneopterin  (cytosol)
   KEGG R04620

10. 2-amino-4-hydroxy-6-(D-erythro-1,2,3-trihydroxypropyl)-7,8-dihydropteridine glycolaldehyde-lyase (rxn02504_c0), EC 4.1.2.25
   Dihydroneopterin → Glycolaldehyde + 6-hydroxymethyl dihydropterin  (cytosol)
   KEGG R03504

Genes: mptA, METIG_RS04380